Organism: Buttiauxella warmboldiae. Proteins placed by automatic annotation (unreviewed entries).

Sub-pathway: D-glycero-alpha-D-manno-heptose 7-phosphate and D-glycero-beta-D-manno-heptose 7-phosphate from sedoheptulose 7-phosphate
Step 1 of 1: D-sedoheptulose-7-phosphate isomerase (EC 5.3.1.28). Genes: gmhA (EHN07_17520, A0A3N5DM85)
  2 D-sedoheptulose 7-phosphate = D-glycero-alpha-D-manno-heptose 7-phosphate + D-glycero-beta-D-manno-heptose 7-phosphate [RHEA:27489]

Pathway: D-glycero-D-manno-heptose 7-phosphate biosynthesis (carbohydrate biosynthesis) in Buttiauxella warmboldiae.
